Organism: Brassica rapa ssp. Pekinensis
Source: ChinesecabbageCyc enzyme list, placed on PMN pathways by enzyme name (computationally predicted pathway/genome database)

Steps:
1. a [biotin carboxyl-carrier protein]-L-lysine + biotin + ATP => diphosphate + AMP + a [biotin carboxyl-carrier protein]-N6-biotinyl-L-lysine + H+ (EC 6.3.4.15)
   enzyme: biotin-[acetyl-CoA-carboxylase] ligase, encoded by BRAA09G007510.3.5C, BRAA02G018660.3.5C
2. 2 [biotin carboxyl-carrier protein]-N6-biotinyl-L-lysine => a [biotin carboxyl-carrier-protein dimer]-N6-biotinyl-L-lysine (spontaneous)
3. a [biotin carboxyl-carrier-protein dimer]-N6-biotinyl-L-lysine + hydrogen carbonate + ATP => phosphate + a [carboxyl-carrier protein dimer]-N6-carboxybiotinyl-L-lysine + ADP + H+ (EC 6.3.4.14)
   enzyme: biotin carboxylase, encoded by BRAA09G063830.3.5C, BRAA06G004860.3.5C, BRAA06G007140.3.5C, BRAA08G008070.3.5C
   follows step 4
4. acetyl-CoA + a [carboxyl-carrier protein dimer]-N6-carboxybiotinyl-L-lysine => malonyl-CoA + a [biotin carboxyl-carrier-protein dimer]-N6-biotinyl-L-lysine (EC 2.1.3.15)
   no enzyme is linked to this step in the database

Genes (6): BRAA09G007510.3.5C, BRAA02G018660.3.5C, BRAA09G063830.3.5C, BRAA06G004860.3.5C, BRAA06G007140.3.5C, BRAA08G008070.3.5C

This is the pathway biotin-carboxyl carrier protein assembly

Identifier: PWY0-1264
Synonyms: BCCP assembly; [biotin-carboxyl carrier protein]
Pathway class: Generation of Precursor Metabolites and Energy
Linked pathways: acetyl-CoA -> pyruvate decarboxylation to acetyl CoA; malonyl-CoA -> fatty acid biosynthesis initiation I
Evidence in the reference record: experimental

Summary (from the reference record of this pathway):
General Background Biotin-dependent carboxylases constitute a group of enzymes with many common features in structure and mechanism. These enzymes have been identified in prokaryotic and eukaryotic organisms. Some members of this family include acetyl-CoA carboxylase, propionyl-CoA carboxylase, pyruvate decarboxylase and the Propionibacterium freudenreichii transcarboxylase [PMID 8366018]. These enzymes are involved in various metabolic reactions such as lipogenesis, gluconeogenesis, and amino acid metabolism. Another group of bioin-dependent enzymes are the decarboxylases mediating sodium transport [PMID 2896195] (for an example, see biotin-dependent malonate decarboxylase from Malonomonas rubra). The different biotin-dependent enzymes have different architectures in different organisms. For example, eukaryotic acetyl-CoA carboxylases contain three functional modules in one large polypeptide (biotin carboxylase/biotin-carboxyl-carrier protein/carboxyltransferase), eukaryotic propionyl-CoA-carboxylases and bifunctional acetyl/propionyl-CoA carboxylases of Mycobacteria are composed of a coupled biotin carboxylase/biotin-carboxyl-carrier protein polypeptide and separate carboxyltransferase proteins, while all the subunits of Escherichia coli acetyl-CoA carboxylase exist as single proteins [PMID 8102604, 7909542, 8772169]. About This Pathway The enzyme acetyl-CoA carboxylase is one of the key enzymes in the biosynthesis of fatty acids (see superpathway of fatty acid biosynthesis initiation (E. coli)). The Escherichia coli K-12 enzyme complex is composed of two catalytic units and one carrier protein, encoded by four different genes. The catalytic units are biotin carboxylase (BC), a homodimer encoded by the accC gene, and acetyl-CoA carboxylase (ACCT), an α2β2 tetramer, encoded by the accA and accD genes. The carrier protein is the biotin carboxyl carrier protein (BCCP), a homodimer encoded by the accB gene. The BCCP monomer is biotinylated by the enzyme biotin-[acetyl-CoA-carboxylase] ligase. Following dimerization of the biotinylated monomers, biotin carboxylase (BC) catalyzes the addition of CO2 to the carrier protein dimer, forming a carboxylated-biotinylated [BCCP dimer] (carboxy-BCCP). a carboxylated-biotinylated [BCCP dimer] in turn is the substrate for ACCT, which transfers the carboxy group to acetyl-CoA, resulting in the formation of malonyl-CoA and the regeneration of biotin carboxyl carrier protein (dimer). Both biotinylation and carboxylation of the carrier protein require ATP, while the last step, transfer of the carboxy group to acetyl-CoA, does not [PMID 15749055]. The pathway has been summarized by the EC reaction 6.4.1.2, as follows: ATP + acetyl-CoA + hydrogencarbonate → malonyl-CoA + ADP + phosphate + H+
